# Nitrogen metabolism - Leucobacter sp. HNU
KEGG pathway leuc00910
Organism: Leucobacter sp. HNU (Prokaryotes > Bacteria > Actinomycetota > Leucobacter)
The steps and any description are KEGG's general ones. This genome's genes are matched to them by orthology.
Only part of this genome's gene assignments is listed here.
Class: Metabolism > Energy metabolism

Reactions:
Ammonia => L-Glutamine. ATP + L-Glutamate + Ammonia <=> ADP + Orthophosphate + L-Glutamine (R00253, EC 6.3.1.2). Catalysed by glutamine synthetase: AB3K78_10890.
L-Glutamate <=> Ammonia. L-Glutamate + NADP+ + H2O <=> 2-Oxoglutarate + Ammonia + NADPH + H+ (R00248, EC 1.4.1.13, 1.4.1.4). Catalysed by glutamate dehydrogenase (NADP+): gdhA (AB3K78_00625); glutamate synthase (NADPH) large chain: gltB (AB3K78_05140).
L-Glutamine => L-Glutamate. 2 L-Glutamate + NADP+ <=> L-Glutamine + 2-Oxoglutarate + NADPH + H+ (R00114, EC 1.4.1.13). Catalysed by glutamate synthase (NADPH) large chain: gltB.
Formamide => Ammonia + Formate. Formamide + H2O <=> Formate + Ammonia (R00524, EC 3.5.1.49). Catalysed by formamidase: fmdA (AB3K78_08505).
